A KEGG organism pathway
Organism: Lacticaseibacillus paracasei BL23 (Prokaryotes > Bacteria > Bacilli > Lacticaseibacillus)
The steps and any description are KEGG's general ones. This genome's genes are matched to them by orthology.

[Genes]
* secY (LCABL_26510): Protein translocase subunit [K03076]
* secE (LCABL_24730): Putative uncharacterized protein secE [K03073]
* secG (LCABL_11370): Preprotein translocase, SecG subunit [K03075]
* yajC (LCABL_08370): Protein translocase subunit [K03210]
* LCABL_28530: Protein translocase subunit yajC [K03210]
* oxaA1 (LCABL_18960): Membrane protein chaperone oxaA [K03217]
* oxaA2 (LCABL_31250): Membrane protein chaperone oxaA [K03217]
* secA (LCABL_10420): Protein translocase subunit secA [K03070; EC 7.4.2.8]
* ffh (LCABL_18160): Signal recognition particle protein Ffh [K03106; EC 3.6.5.4]
* ftsY (LCABL_18190): Signal recognition particle-docking protein FtsY [K03110]
* sipT (LCABL_02540): Type I signal peptidase-like protein [K03100; EC 3.4.21.89]
* lspA (LCABL_16820): Lipoprotein signal peptidase (Prolipoprotein signal peptidase) (Signal peptidase II) (SPase II) [K03101; EC 3.4.23.36]

The pathway described above: Protein export - Lacticaseibacillus paracasei BL23
KEGG pathway lcb03060
Class: Genetic Information Processing > Folding, sorting and degradation
